Pathway: alpha-Linolenic acid metabolism - Paraburkholderia bryophila
KEGG pathway pbry00592
Organism: Paraburkholderia bryophila (Prokaryotes > Bacteria > Betaproteobacteria > Paraburkholderia)
Projected from a reference pathway through KEGG orthologs, so not all of it need apply to this organism.
Class: Metabolism > Lipid metabolism

[Reactions]
3-Oxo-OPC8-CoA => OPC6-CoA. OPC6-CoA + Acetyl-CoA <=> CoA + 3-Oxo-OPC8-CoA (R07891, EC 2.3.1.16). Catalysed by acetyl-CoA acyltransferase: NDK50_02295, NDK50_09090, NDK50_32910, NDK50_32940.
3-Oxo-OPC6-CoA => OPC4-CoA. OPC4-CoA + Acetyl-CoA <=> CoA + 3-Oxo-OPC6-CoA (R07895, EC 2.3.1.16). Catalysed by acetyl-CoA acyltransferase: NDK50_02295, NDK50_09090, NDK50_32910, NDK50_32940.
3-Oxo-OPC4-CoA => (+)-7-Isojasmonic acid CoA. (+)-7-Isojasmonic acid CoA + Acetyl-CoA <=> CoA + 3-Oxo-OPC4-CoA (R07899, EC 2.3.1.16). Catalysed by acetyl-CoA acyltransferase: NDK50_02295, NDK50_09090, NDK50_32910, NDK50_32940.

[Compounds on the reference map, across all species]
Phosphatidylcholine; (9S,13S,15Z)-12-Oxophyto-10,15-dienoate; (9Z,15Z)-(13S)-12,13-Epoxyoctadeca-9,11,15-trienoic acid; (9S,13S,15Z)-12-Oxo-10,11-dihydrophyto-15-enoate; 13(S)-HPOT; (9Z,12Z,15Z)-Octadecatrienoic acid; (-)-Jasmonic acid; 3-Hexenol; Methyl jasmonate; Stearidonic acid; Traumatic acid; Traumatin; 3-Hexenal; 12-Oxo-9(Z)-dodecenoic acid; 13(S)-HOT; (+)-7-Isojasmonic acid; (+)-7-Isomethyljasmonate; Etherolenic acid; Colnelenic acid; 9(S)-HPOT; 9-Oxononanoic acid; 3,6-Nonadienal; 9,10-EOT; 10-OPDA; 9(S)-HOT; OPC8-CoA; trans-2-Enoyl-OPC8-CoA; 3-Oxo-OPC8-CoA; OPC6-CoA; trans-2-Enoyl-OPC6-CoA; 3-Oxo-OPC6-CoA; OPC4-CoA; trans-2-Enoyl-OPC4-CoA; 3-Oxo-OPC4-CoA; (+)-7-Isojasmonic acid CoA; 2(R)-HPOT; 2(R)-HOT; Heptadecatrienal; Norlinolenic acid; Volicitin; 17-Hydroxylinolenic acid; (3Z)-Hex-3-en-1-yl acetate; 9-Hydroxy-12-oxo-10(E),15(Z)-octadecadienoic acid; 9-Hydroxy-12-oxo-15(Z)-octadecenoic acid
